Glutathione metabolism in Acetobacter ascendens

Class: Sulfur metabolism. Proteins placed by automatic annotation (unreviewed entries).

Member: glutathione gamma-glutamate hydrolase (EC 3.4.19.13); gamma-glutamyltransferase (EC 2.3.2.2). Genes: A4S02_11200 (A0A1D8QY23)
  glutathione + H2O = L-cysteinylglycine + L-glutamate [RHEA:28807]
  an S-substituted glutathione + H2O = an S-substituted L-cysteinylglycine + L-glutamate [RHEA:59468]
  an N-terminal (5-L-glutamyl)-[peptide] + an alpha-amino acid = 5-L-glutamyl amino acid + an N-terminal L-alpha-aminoacyl-[peptide] [RHEA:23904]
